NAD(+) biosynthesis in Trinickia dinghuensis

Class: Cofactor biosynthesis. Proteins placed by automatic annotation (unreviewed entries).

Sub-pathway: iminoaspartate from L-aspartate (dehydrogenase route)
Step 1 of 1: aspartate dehydrogenase (EC 1.4.1.21). Genes: nadX (DWV00_05485, A0A3D8K4B6)
  L-aspartate + NADP(+) + H2O = oxaloacetate + NH4(+) + NADPH + H(+) [RHEA:11784]
  L-aspartate + NAD(+) + H2O = oxaloacetate + NH4(+) + NADH + H(+) [RHEA:11788]

Sub-pathway: iminoaspartate from L-aspartate (oxidase route)
Step 1 of 1: L-aspartate oxidase (EC 1.4.3.16). Genes: DWV00_31620 (A0A3D8JQS7)
  L-aspartate + O2 = iminosuccinate + H2O2 [RHEA:25876]

Sub-pathway: nicotinate D-ribonucleotide from nicotinate
Step 1 of 1: nicotinate phosphoribosyltransferase (EC 6.3.4.21). Genes: pncB (DWV00_20990, A0A3D8JX28), DWV00_08485 (A0A3D8K2S0)
  5-phospho-alpha-D-ribose 1-diphosphate + nicotinate + ATP + H2O = nicotinate beta-D-ribonucleotide + ADP + phosphate + diphosphate [RHEA:36163]

Sub-pathway: quinolinate from L-kynurenine
Step 2 of 3: kynureninase (EC 3.7.1.3). Genes: kynU (DWV00_22090, A0A3D8JVR4), kynU (DWV00_04360, A0A3D8K470)
  3-hydroxy-L-kynurenine + H2O = 3-hydroxyanthranilate + L-alanine + H(+) [RHEA:25143]
  L-kynurenine + H2O = anthranilate + L-alanine + H(+) [RHEA:16813]
Step 3 of 3: 3-hydroxyanthranilate 3,4-dioxygenase (EC 1.13.11.6). Genes: nbaC (DWV00_22100, A0A3D8JVF7)
  3-hydroxyanthranilate + O2 = (2Z,4Z)-2-amino-3-carboxymuconate 6-semialdehyde [RHEA:17953]

Sub-pathway: quinolinate from iminoaspartate
Step 1 of 1: quinolinate synthase (EC 2.5.1.72). Genes: nadA (DWV00_31610, A0A3D8JQ17)
  iminosuccinate + dihydroxyacetone phosphate = quinolinate + phosphate + 2 H2O + H(+) [RHEA:25888]

Sub-pathway: nicotinate D-ribonucleotide from quinolinate
Step 1 of 1: nicotinate-nucleotide diphosphorylase (carboxylating) (EC 2.4.2.19). Genes: DWV00_31615 (A0A3D8JP49)
  nicotinate beta-D-ribonucleotide + CO2 + diphosphate = quinolinate + 5-phospho-alpha-D-ribose 1-diphosphate + 2 H(+) [RHEA:12733]

Sub-pathway: deamido-NAD(+) from nicotinate D-ribonucleotide
Step 1 of 1: nicotinate-nucleotide adenylyltransferase (EC 2.7.7.18). Genes: nadD (DWV00_22925, A0A3D8JU89)
  nicotinate beta-D-ribonucleotide + ATP + H(+) = deamido-NAD(+) + diphosphate [RHEA:22860]

Sub-pathway: NAD(+) from deamido-NAD(+) (L-Gln route)
Step 1 of 1: NAD(+) synthase (glutamine-hydrolyzing) (EC 6.3.5.1). Genes: nadE (DWV00_23550, A0A3D8JUN9), nadE (DWV00_21570, A0A3D8JX08)
  deamido-NAD(+) + L-glutamine + ATP + H2O = L-glutamate + AMP + diphosphate + NAD(+) + H(+) [RHEA:24384]
